Cationic antimicrobial peptide (CAMP) resistance - Aequoribacter fuscus
KEGG pathway afus01503
Organism: Aequoribacter fuscus (Prokaryotes > Bacteria > other Gammaproteobacteria > Aequoribacter)
Derived from the reference map by orthology, which does not show that the pathway is active here.
Class: Human Diseases > Drug resistance: antimicrobial

[Interactions and regulation (reference wiring, genes placed by orthology)]
  Key: -> activation, -| inhibition, => induced expression, =| repressed expression, --- binding, -+- dissociation, ..> indirect effect, -/- lost interaction, ... state change.
  C18G peptide -> EYZ66_09160 [phoQ]
  EYZ66_01710 [acrA]/EYZ66_08410 [acrA]/EYZ66_12035 [acrA] --- EYZ66_01715 [acrB]/EYZ66_12040 [acrB]
  the complex of EYZ66_01710 [acrA]/EYZ66_08410 [acrA]/EYZ66_12035 [acrA] + EYZ66_01715 [acrB]/EYZ66_12040 [acrB] --- EYZ66_00285 [tolC]
  EYZ66_05160 [lpxA] -> KDO2-lipid A

[Genes]
  EYZ66_09160: hypothetical protein [K07637; EC 2.7.13.3]
  EYZ66_07155: phosphoethanolamine--lipid A transferase [K03760; EC 2.7.8.43]
  EYZ66_12090: AMIN domain-containing protein [K01448; EC 3.5.1.28]
  EYZ66_07670: Do family serine endopeptidase [K04771; EC 3.4.21.107]
  EYZ66_00180: hypothetical protein [K03673; EC 1.8.4.15]
  EYZ66_03855: peptidylprolyl isomerase [K03767; EC 5.2.1.8]
  EYZ66_05280: peptidylprolyl isomerase [K03767; EC 5.2.1.8]
  EYZ66_10400: peptidyl-prolyl cis-trans isomerase [K03767; EC 5.2.1.8]
  EYZ66_01710: efflux RND transporter periplasmic adaptor subunit [K03585]
  EYZ66_08410: efflux RND transporter periplasmic adaptor subunit [K03585]
  EYZ66_12035: efflux RND transporter periplasmic adaptor subunit [K03585]
  EYZ66_01715: efflux RND transporter permease subunit [K18138]
  EYZ66_12040: multidrug efflux protein [K18138]
  EYZ66_00285: hypothetical protein [K12340]
  EYZ66_05160: acyl-ACP--UDP-N-acetylglucosamine O-acyltransferase [K00677; EC 2.3.1.129]
